Nucleocytoplasmic transport - Metarhizium acridum
KEGG pathway maw03013
Organism: Metarhizium acridum (Eukaryotes > Fungi > Ascomycetes > Sordariomycetes)
Genes are placed on KEGG's reference pathway by orthology. The organism may not use every step.
Class: Genetic Information Processing > Translation

[Genes]
* TEF1_1 (19245275): elongation factor 1-alpha [K03231]
* NMD3_2 (19244980): 60S ribosomal export protein NMD3 [K07562]
* GSP1_1 (19249569): GTP-binding nuclear protein Ran [K07936]
* MLP1_1 (19252867): nucleoprotein TPR [K09291]
* hus5_1 (19245478): ubiquitin-conjugating enzyme E2 I [K10577]
* SUB2 (19245216): ATP-dependent RNA helicase UAP56/SUB2 [K12812; EC 5.6.2.7]
* RBM8A (19251989): RNA-binding protein 8A [K12876]
* J3458_014554 (19253402): protein mago nashi [K12877]
* J3458_008989 (19252649): THO complex subunit 1 [K12878]
* RLR1_3 (19252145): THO complex subunit 2 [K12879]
* J3458_017280 (19251438): THO complex subunit 3 [K12880]
* YRA1_1 (19247891): THO complex subunit 4 [K12881]
* cbc1 (19249541): nuclear cap-binding protein subunit 1 [K12882]
* CBC2 (19246823): nuclear cap-binding protein subunit 2 [K12883]
* FAL1 (19248367): ATP-dependent RNA helicase [K13025; EC 5.6.2.7]
* J3458_003374 (19249571): serine/arginine repetitive matrix protein 1 [K13171]
* J3458_003406 (19248551): THO complex subunit 5 [K13174]
* SEC13 (19252582): protein transport protein SEC13 [K14004]
* MEX67 (19247325): nuclear RNA export factor [K14284]
* J3458_001722 (90961704): NTF2-related export protein 1/2 [K14285]
* LOS1_1 (19244734): exportin-T [K14288]
* MSN5_4 (19249031): exportin-5 [K14289]
* MSN5_1 (90962629): exportin-5 [K14289]
* CRM1_1 (19247924): exportin-1 [K14290]
* kap95_2 (19249207): importin subunit beta-1 [K14293]
* J3458_003482 (19248490): partner of Y14 and mago [K14294]
* J3458_000715 (19247737): nuclear pore complex protein Nup98-Nup96 [K14297]
* GLE2_1 (19251339): mRNA export factor [K14298]
* J3458_001836 (19245648): nucleoporin SEH1 [K14299]
* J3458_005598 (19248182): nuclear pore complex protein Nup133 [K14300]
* NUP84_1 (19248927): nuclear pore complex protein Nup107 [K14301]
* NSP1_1 (90962344): nuclear pore complex protein Nup62 [K14306]
* NUP49 (19252472): nucleoporin p58/p45 [K14307]
* NUP57_2 (19250979): nuclear pore complex protein Nup54 [K14308]
* NIC96_1 (90961318): nuclear pore complex protein Nup93 [K14309]
* J3458_008837 (19246855): nuclear pore complex protein Nup205 [K14310]
* J3458_008869 (19249304): nuclear pore complex protein Nup188 [K14311]
* J3458_019146 (19244320): nuclear pore complex protein Nup155 [K14312]
* J3458_005224 (19247859): nucleoporin NDC1 [K14315]
* rna1 (19247339): Ran GTPase-activating protein 1 [K14319]
* J3458_020354 (19248407): histone deacetylase complex subunit SAP18 [K14324]
* J3458_019702 (19244508): RNA-binding protein with serine-rich domain 1 [K14325]
* NAM7_2 (19245474): regulator of nonsense transcripts 1 [K14326; EC 5.6.2.5, 5.6.2.3]
* NMD2_2 (19252936): regulator of nonsense transcripts 2 [K14327]
* J3458_000080 (19244380): regulator of nonsense transcripts 3 [K14328]
* cut15_1 (19244810): importin subunit alpha-6/7 [K15042]
* MTR10 (19245664): transportin-3 [K15436]
* CSE1 (19249419): exportin-2 (importin alpha re-exporter) [K18423]
* DBP5 (19246919): ATP-dependent RNA helicase DDX19/DBP5 [K18655; EC 5.6.2.7]
* J3458_020723 (19250266): nucleoporin GLE1 [K18723]
* J3458_013261 (19253707): nucleoporin POM34 [K18724]
* J3458_018737 (19249015): nucleoporin POM152 [K18725]
* J3458_021339 (19249937): transportin-1 [K18752]
* J3458_000303 (19247662): importin-4 [K20221]
* PSE1_1 (19245995): importin-5 [K20222]
* NMD5_1 (19249678): importin-7 [K20223]
* J3458_007005 (19244736): importin-9 [K20224]
* POM33 (19244545): transmembrane protein 33 [K20724]
* J3458_018977 (19246261): protein ELYS [K25129]
* J3458_002216 (19249466): importin-11 [K25201]
